Phospholipid metabolism in Ramlibacter henchirensis

Class: Lipid metabolism. Proteins placed by automatic annotation (unreviewed entries).

Member: acyl phosphate:glycerol-3-phosphate acyltransferase (EC 2.3.1.275). Genes: plsY (EZ313_04405, A0A4Z0C3V4)
  an acyl phosphate + sn-glycerol 3-phosphate = a 1-acyl-sn-glycero-3-phosphate + phosphate [RHEA:34075]
Member: phosphate acyltransferase (EC 2.3.1.274). Genes: plsX (EZ313_14465, A0A4Z0BVH1)
  a fatty acyl-[ACP] + phosphate = an acyl phosphate + holo-[ACP] [RHEA:42292]
